One subsystem of 2763654.3 (emmamglass/ProbioticsAndWomensHealth), a genome-scale metabolic model of Luoshenia tenuis: 22 reactions and 35 genes.
The model file names no subsystems; reactions are grouped by the subsystem or pathway that their identifiers have in BiGG, VMH, KEGG or MetaCyc, so a group may be only a fragment of its pathway.
The model names genes by KEGG entries, such as pod:PODO_29125. These are probably homologs, not this organism's own genes.

reaction | equation | compartment | EC | gene rule | PMID
D-xylose:NADP+ 1-oxidoreductase | NADP + beta-D-Xylose ⇌ NADPH + D-Xylonolactone + H+ | cytosol | 1.1.1.179 | pod:PODO_29125 or ppy:PPE_00921 | -
D-xylose:NAD+ 1-oxidoreductase | NAD + beta-D-Xylose ⇌ NADH + H+ + D-Xylonolactone | cytosol | 1.1.1.121 | pod:PODO_29125 | -
D-Xylonolactone lactonohydrolase | H2O + D-Xylonolactone ⇌ D-Xylonate + H+ | cytosol | 3.1.1.68 | hpse:HPF_09080 | -
2,3-cis-polyol(DPN) dehydrogenase (C3-5) | Xylitol + NAD ⇌ NADH + H+ + D-Lyxulose | cytosol | 1.1.1.9 | ruk:A4V00_07335 or bpw:WESB_1793 or cmiu:B1H56_08580 or ccel:CCDG5_0069 or ypa:YPA_1997 or hals:D7D81_01500 or hals:D7D81_07000 | -
D-Lyxose aldose-ketose-isomerase | D-Lyxulose ⇌ alpha-D-Lyxose | cytosol | 5.3.1.15 | csci:HDCHBGLK_00650 | -
D-xylose aldose-ketose-isomerase | alpha-D-Xylose ⇌ D-Lyxulose | cytosol | 5.3.1.5 | cbei:LF65_01609 | -
Xylulokinase | ATP + D-Lyxulose ⇌ ADP + H+ + D-Xylulose5-phosphate | cytosol | 2.7.1.17 | hals:D7D81_01505 or mas:Mahau_1680 | -
L-ribulose-5-phosphate 4-epimerase | L-ribulose-5-phosphate ⇌ D-Xylulose5-phosphate | cytosol | 5.1.3.4 | lte:JMUB4039_0275 | -
L-Arabinose aldose-ketose-isomerase | alpha-L-Arabinose ⇌ L-Ribulose | cytosol | 5.3.1.4 | ibu:IB211_03163c | -
ATP:L-ribulose 5-phosphotransferase | ATP + L-Ribulose ⇌ L-ribulose-5-phosphate + ADP + H+ | cytosol | 2.7.1.16 | css:Cst_c16170 | -
Ribulose Phosphate 3 Epimerase | L-ribulose-5-phosphate ⇌ L-Xylulose 5-phosphate | cytosol | 5.-.-.-, 5.1.3.1, 5.1.3.22 | src:M271_39285 or paeq:R50912_23360 or sta:STHERM_c04340 or dai:Desaci_0195 or cmr:Cycma_1265 or cthd:CDO33_00170 | -
beta-D-glucuronoside glucuronosohydrolase | Glucuronide + H2O ⇌ Alcohol + beta-D-Glucuronic acid | cytosol | 3.2.1.31 | blau:DQQ01_13005 | -
D-glucuronate aldose-ketose-isomerase | beta-D-Glucuronic acid ⇌ D-Fructuronate | cytosol | 5.3.1.12 | rul:UC8_50500 | -
D-Altronate:NAD+ 3-oxidoreductase | D-Altronate + NAD ⇌ D-Tagaturonate + NADH + H+ | cytosol | 1.1.1.58 | abs:AZOBR_p440170 | -
D-Galacturonate aldose-ketose-isomerase | galacturonate ⇌ D-Tagaturonate | cytosol | 5.3.1.12 | rul:UC8_50500 | -
D-mannonate hydro-lyase | D-Mannonate → 2-keto-3-deoxygluconate + H2O | cytosol | 4.2.1.8 | cohn:KCTCHS21_58530 | -
2-Dehydro-3-deoxy-D-gluconate:NAD+ 5-oxidoreductase | NAD + 2-keto-3-deoxygluconate ⇌ 2,5-Diketo-3-deoxy-D-gluconate + NADH + H+ | cytosol | 1.1.1.125, 1.1.1.127 | pmo:Pmob_0444 or pswu:SY83_21015 or mas:Mahau_0472 or puf:UFO1_3557 | -
D-Altronate Hydro-Lyase (2-Dehydro-3-Deoxy-D-Gluconate-Forming) | D-Altronate → H2O + 2-keto-3-deoxygluconate | cytosol | 4.2.1.7 | bha:BH0490 | -
2-Dehydro-3-Deoxy-D-Pentonate Glycolaldehyde-Lyase (Pyruvate-Forming) | 2-Dehydro-3-deoxy-D-xylonate ⇌ Pyruvate + Glycolaldehyde | cytosol | 4.1.2.28 | rul:UC8_48010 | -
ATP:D-ribulose 5-phosphotransferase | alpha-D-Ribulose + ATP ⇌ ADP + H+ + D-Ribulose5-phosphate | cytosol | 2.7.1.16 | css:Cst_c16170 | -
2,5-dioxopentanoate:NADP+ 5-oxidoreductase | 2,5-Dioxopentanoate + H2O + NADP ⇌ NADPH + 2-Oxoglutarate + 2 H+ | cytosol | 1.2.1.26, 1.2.1.3 | ddh:Desde_0807 | -
Atp:L-Xylulose 1-Phosphotransferase | L-Lyxulose + ATP ⇌ L-Xylulose 1-phosphate + ADP + H+ | cytosol | 2.7.1.5 | cbol:CGC65_09375 | -

Genes: src:M271_39285, paeq:R50912_23360, sta:STHERM_c04340, dai:Desaci_0195, cmr:Cycma_1265, cthd:CDO33_00170, csci:HDCHBGLK_00650, pod:PODO_29125, ppy:PPE_00921, ruk:A4V00_07335, bpw:WESB_1793, cmiu:B1H56_08580, ccel:CCDG5_0069, ypa:YPA_1997, hals:D7D81_01500, hals:D7D81_07000, ibu:IB211_03163c, blau:DQQ01_13005, abs:AZOBR_p440170, cohn:KCTCHS21_58530, pmo:Pmob_0444, pswu:SY83_21015, mas:Mahau_0472, puf:UFO1_3557, cbei:LF65_01609, bha:BH0490, lte:JMUB4039_0275, rul:UC8_48010, css:Cst_c16170, hals:D7D81_01505, mas:Mahau_1680, rul:UC8_50500, ddh:Desde_0807, cbol:CGC65_09375, hpse:HPF_09080

Subsystem: Pentose and glucuronate interconversions